One subsystem of Gut microbiome atlas model msp_0829, a genome-scale metabolic model of Lachnoclostridium sp. UBA2905 (metagenomic species pangenome msp_0829): 4 reactions.
The model file names no subsystems; reactions are grouped by the subsystem or pathway that their identifiers have in BiGG, VMH, KEGG or MetaCyc, so a group may be only a fragment of its pathway.

1. L-Leucine:2-oxoglutarate aminotransferase, EC 2.6.1.42, 2.6.1.6, 2.6.1.67
   2-Oxoglutarate + L-Leucine <-> L-Glutamate + 4MOP  (cytosol)

2. L-Valine:2-oxoglutarate aminotransferase, EC 2.6.1.42, 2.6.1.6
   2-Oxoglutarate + L-Valine <-> L-Glutamate + 3-Methyl-2-oxobutanoate  (cytosol)

3. L-Isoleucine:2-oxoglutarate aminotransferase, EC 2.6.1.42
   2-Oxoglutarate + L-Isoleucine <-> L-Glutamate + 3MOP  (cytosol)

4. Propanoyl-CoA:carbon-dioxide ligase (ADP-forming), EC 6.4.1.3
   ATP + Propionyl-CoA + H2CO3 -> ADP + Phosphate + H+ + D-methylmalonyl-CoA  (cytosol)

Subsystem: Valine, leucine and isoleucine degradation